GPCRs, class C metabotropic glutamate, pheromone
Sus scrofa pathway, WikiPathways WP501
This pathway was inferred from Homo sapiens pathway WP501.gpml (WP501_r117742) with a 100.0% conversion rate.
Classified as: G protein mediated signaling pathway

This pathway was created using the GPCRDB (Horn et al., 1998), http://www.gpcr.org/7tm/ (originally at http://www.cmbi.kun.nl/7tm/). The groupings are based on the GPCR phylogenetic tree available from the GPCRDB and the training sets used by Karchin et al. (Bioinformatics, 2002, pg. 147-159). The labels indicate children and grandchildren of the various classes of GPCRs as described by these references.


Also drawn, without a connecting line: Group object (GRM1, GRM5, GRM2, GRM3, GRM8, GRM4, GRM7, GRM6); Group object (GPRC5D, GPRC5C, GPRC5B, GPRC5A); Group object (GABBR1, GABBR2); CASR

Members (15): GRM1, GRM5, GRM2, GRM3, GRM8, GRM4, GRM7, GRM6, CASR, GABBR1, GABBR2, GPRC5D, GPRC5C, GPRC5B, GPRC5A

Diagram labels: GABA-B; Metabotropic glutamate; Orphan GPRC5; Metabotropic glutamate other
References:
- Horn F et al. (1998) GPCRDB: an information system for G protein-coupled receptors. Nucleic Acids Res. PMID 9399852
- Karchin R et al. (2002) Classifying G-protein coupled receptors with support vector machines. Bioinformatics. PMID 11836223